Organism: Takifugu rubripes. Proteins placed by automatic annotation (unreviewed entries).

Member: tRNA 4-demethylwyosine synthase (AdoMet-dependent) (EC 4.1.3.44). Genes: tyw1 (H2UW46)
  N(1)-methylguanosine(37) in tRNA(Phe) + pyruvate + S-adenosyl-L-methionine = 4-demethylwyosine(37) in tRNA(Phe) + 5'-deoxyadenosine + L-methionine + CO2 + H2O [RHEA:36347]
Member: tRNA(Phe) 7-[(3-amino-3-carboxypropyl)-4-demethylwyosine(37)-N(4)]-methyltransferase (EC 2.1.1.282). Genes: tyw3 (A0A3B5KD86)
  4-demethyl-7-[(3S)-3-amino-3-carboxypropyl]wyosine(37) in tRNA(Phe) + S-adenosyl-L-methionine = 7-[(3S)-3-amino-3-carboxypropyl]wyosine(37) in tRNA(Phe) + S-adenosyl-L-homocysteine + H(+) [RHEA:36635]
Member: tRNA(Phe) [7-(3-amino-3-carboxypropyl)wyosine(37)-O]-methyltransferase (EC 2.1.1.290); tRNA(Phe) {7-[3-amino-3-(methoxycarbonyl)propyl]wyosine(37)-N}-methoxycarbonyltransferase (EC 2.3.1.231). Genes: lcmt2 (A0A674NKR6)
  7-[(3S)-3-amino-3-carboxypropyl]wyosine(37) in tRNA(Phe) + S-adenosyl-L-methionine = 7-[(3S)-(3-amino-3-methoxycarbonyl)propyl]wyosine(37) in tRNA(Phe) + S-adenosyl-L-homocysteine [RHEA:36903]
  7-[(3S)-(3-amino-3-methoxycarbonyl)propyl]wyosine(37) in tRNA(Phe) + S-adenosyl-L-methionine + CO2 = wybutosine(37) in tRNA(Phe) + S-adenosyl-L-homocysteine + 2 H(+) [RHEA:37119]
Member: tRNA(Phe) {7-[3-amino-3-(methoxycarbonyl)propyl]wyosine(37)-N}-methoxycarbonyltransferase (EC 2.3.1.231); tRNA(Phe) [7-(3-amino-3-carboxypropyl)wyosine(37)-O]-methyltransferase (EC 2.1.1.290). Genes: lcmt2 (H2UQ80)
  7-[(3S)-(3-amino-3-methoxycarbonyl)propyl]wyosine(37) in tRNA(Phe) + S-adenosyl-L-methionine + CO2 = wybutosine(37) in tRNA(Phe) + S-adenosyl-L-homocysteine + 2 H(+) [RHEA:37119]
  7-[(3S)-3-amino-3-carboxypropyl]wyosine(37) in tRNA(Phe) + S-adenosyl-L-methionine = 7-[(3S)-(3-amino-3-methoxycarbonyl)propyl]wyosine(37) in tRNA(Phe) + S-adenosyl-L-homocysteine [RHEA:36903]

Pathway: wybutosine-tRNA(Phe) biosynthesis (trna modification) in Takifugu rubripes.
